Trehalose biosynthesis in Protaetiibacter intestinalis

Class: Glycan biosynthesis. Proteins placed by automatic annotation (unreviewed entries).

Member: alpha,alpha-trehalose-phosphate synthase (UDP-forming) (EC 2.4.1.15). Genes: otsA (D7I47_01960, A0A387BLK6)
  D-glucose 6-phosphate + UDP-alpha-D-glucose = alpha,alpha-trehalose 6-phosphate + UDP + H(+) [RHEA:18889]
Member: trehalose-phosphatase (EC 3.1.3.12). Genes: otsB (D7I47_01955, A0A387B0W1)
  alpha,alpha-trehalose 6-phosphate + H2O = alpha,alpha-trehalose + phosphate [RHEA:23420]
